Biotin biosynthesis in Gordonia rhizosphera NBRC 16068

Class: Cofactor biosynthesis. Proteins placed by automatic annotation (unreviewed entries).

Sub-pathway: 7,8-diaminononanoate from 8-amino-7-oxononanoate (SAM route)
Step 1 of 1: adenosylmethionine--8-amino-7-oxononanoate transaminase (EC 2.6.1.62). Genes: bioA (GORHZ_073_00170, K6WTK8)
  (8S)-8-amino-7-oxononanoate + S-adenosyl-L-methionine = S-adenosyl-4-methylsulfanyl-2-oxobutanoate + (7R,8S)-7,8-diammoniononanoate [RHEA:16861]

Sub-pathway: biotin from 7,8-diaminononanoate
Step 1 of 2: dethiobiotin synthase (EC 6.3.3.3). Genes: bioD (GORHZ_073_00150, K6WCG3)
  (7R,8S)-7,8-diammoniononanoate + CO2 + ATP = (4R,5S)-dethiobiotin + ADP + phosphate + 3 H(+) [RHEA:15805]
Step 2 of 2: biotin synthase (EC 2.8.1.6). Genes: bioB (GORHZ_073_00140, K6W817)
  (4R,5S)-dethiobiotin + (sulfur carrier)-SH + 2 reduced [2Fe-2S]-[ferredoxin] + 2 S-adenosyl-L-methionine = (sulfur carrier)-H + biotin + 2 5'-deoxyadenosine + 2 L-methionine + 2 oxidized [2Fe-2S]-[ferredoxin] [RHEA:22060]
